One subsystem of 16bestgem Ectocarpus fasciculatus MALE, a genome-scale metabolic model of Ectocarpus fasciculatus: 5 reactions and 12 genes.

1. RXN-19022
   γ-L-glutamyl 5-phosphate → 5-oxo-L-proline + phosphate + H+  (cytosol)

2. 5-Oxoproline amidohydrolase (ATP-hydrolysing)
   ATP + 5-oxo-L-proline + 2 H2O → H+ + L-glutamate + phosphate + ADP  (cytosol)
   Genes: (E_fasciculatus_M_contig24_7980_1) or (E_fasciculatus_M_contig138_3173_1) or (E_fasciculatus_M_contig26_8650_1) or (E_fasciculatus_M_contig19_5830_1) or (E_fasciculatus_M_contig665_16200_1 and E_fasciculatus_M_contig341_11158_1 and E_fasciculatus_M_contig138_3173_1) or (E_fasciculatus_M_contig665_16200_1 and E_fasciculatus_M_contig341_11158_1) or (E_fasciculatus_M_contig297_9762_1) or (E_fasciculatus_M_contig665_16200_1 and E_fasciculatus_M_contig138_3173_1 and E_fasciculatus_M_contig341_11158_1 and E_fasciculatus_M_contig665_16199_1)

3. glutaminyl-peptide cyclotransferase
   a [protein] with an N-terminal L-glutamine → a [protein] with an N-terminal 5-oxo-L-proline + ammonium  (cytosol)
   Genes: (E_fasciculatus_M_contig55_14727_1) or (E_fasciculatus_M_contig10_641_1)

4. 5-oxoprolyl-peptidase
   a [protein] with an N-terminal 5-oxo-L-proline + H2O → 5-oxo-L-proline + a peptide  (cytosol)
   Genes: (E_fasciculatus_M_contig206_6844_1) or (E_fasciculatus_M_contig206_6840_1) or (E_fasciculatus_M_contig206_6840_1 and E_fasciculatus_M_contig206_6844_1)

5. RXN-19146
   a [protein] with an N-terminal L-glutamate → a [protein] with an N-terminal 5-oxo-L-proline + H2O  (cytosol)

Genes: E_fasciculatus_M_contig24_7980_1, E_fasciculatus_M_contig138_3173_1, E_fasciculatus_M_contig26_8650_1, E_fasciculatus_M_contig19_5830_1, E_fasciculatus_M_contig665_16200_1, E_fasciculatus_M_contig341_11158_1, E_fasciculatus_M_contig297_9762_1, E_fasciculatus_M_contig665_16199_1, E_fasciculatus_M_contig206_6844_1, E_fasciculatus_M_contig206_6840_1, E_fasciculatus_M_contig55_14727_1, E_fasciculatus_M_contig10_641_1

Subsystem: 5-oxo-L-proline metabolism